Organism: Rattus norvegicus (translated from human by orthology)
Evidence: text mining, prediction, high-throughput screens or automatic expansion of pathway diagrams; not curated as such by hand

Text-mined or predicted regulation:
1. Transcription factors without a cited paper, each regulates transcription of [this gene product]: Cebpb, Ep300, Fos, Gtf2b, Jun, Jund, Max, Myc, Polr3a, Smarcc1 [ENCODE-distal]; Egr1, Ets1, Hnf4a [PAZAR, DoRothEA confidence D]

Target: Acap1
Identifier: D4ABD3